Organism: Petunia inflata
Source: PlantRegMap
Method: promoter scan with the factor's binding motif, no further support

Genes with the motif in their promoter (434):
Peinf101Ctg11955250g00001, Peinf101Ctg13419992g00002, Peinf101Ctg13641067g00003, Peinf101Ctg13741687g00001, Peinf101Ctg13824208g00014, Peinf101Scf00013g03011, Peinf101Scf00022g05053, Peinf101Scf00022g05060, Peinf101Scf00030g04018, Peinf101Scf00039g13004, Peinf101Scf00039g13005, Peinf101Scf00041g12008, Peinf101Scf00042g06012, Peinf101Scf00044g11012, Peinf101Scf00047g04037, Peinf101Scf00049g00020, Peinf101Scf00049g06004, Peinf101Scf00051g05028, Peinf101Scf00060g13017, Peinf101Scf00061g01020, Peinf101Scf00070g14020, Peinf101Scf00073g04027, Peinf101Scf00073g12018, Peinf101Scf00073g21010, Peinf101Scf00074g03004,
Peinf101Scf00085g07013, Peinf101Scf00085t07001, Peinf101Scf00086g00001, Peinf101Scf00091g21009, Peinf101Scf00091g27011, Peinf101Scf00094g04010, Peinf101Scf00094g05016, Peinf101Scf00096g00018, Peinf101Scf00102g20016, Peinf101Scf00102g57001, Peinf101Scf00111g00044, Peinf101Scf00120g10005, Peinf101Scf00121g11016, Peinf101Scf00125g08020, Peinf101Scf00137g02010, Peinf101Scf00146g04055, Peinf101Scf00146g07024, Peinf101Scf00148g00021, Peinf101Scf00148g02014, Peinf101Scf00152g02017, Peinf101Scf00156g13010, Peinf101Scf00170g05014, Peinf101Scf00172g06008, Peinf101Scf00172g08024, Peinf101Scf00175g16026,
Peinf101Scf00175t00001, Peinf101Scf00176g00016, Peinf101Scf00179g00011, Peinf101Scf00181g04009, Peinf101Scf00183g03014, Peinf101Scf00185t05001, Peinf101Scf00191g08012, Peinf101Scf00191g47032, Peinf101Scf00195g11001, Peinf101Scf00211g03005, Peinf101Scf00221g14018, Peinf101Scf00221g16009, Peinf101Scf00229g13003, Peinf101Scf00230g02028, Peinf101Scf00231g07017, Peinf101Scf00236g12019, Peinf101Scf00237g00015, Peinf101Scf00244g07022, Peinf101Scf00244g13026, Peinf101Scf00248g01033, Peinf101Scf00254g05019, Peinf101Scf00256g00014, Peinf101Scf00256g08020, Peinf101Scf00262g06045, Peinf101Scf00264g03003,
Peinf101Scf00264g06028, Peinf101Scf00265g03025, Peinf101Scf00265g05024, Peinf101Scf00269g01010, Peinf101Scf00278g04022, Peinf101Scf00281g01013, Peinf101Scf00284g03028, Peinf101Scf00300g11006, Peinf101Scf00301g01013, Peinf101Scf00301g05022, Peinf101Scf00305g04012, Peinf101Scf00307g00007, Peinf101Scf00310g05012, Peinf101Scf00317g04026, Peinf101Scf00318g14007, Peinf101Scf00330g10035, Peinf101Scf00331g00003, Peinf101Scf00337g03023, Peinf101Scf00338g05005, Peinf101Scf00339g05006, Peinf101Scf00342g02014, Peinf101Scf00342g12010, Peinf101Scf00347g12002, Peinf101Scf00357g05022, Peinf101Scf00357g10014,
Peinf101Scf00359g01036, Peinf101Scf00359g05021, Peinf101Scf00362g09016, Peinf101Scf00364g10025, Peinf101Scf00367g00012, Peinf101Scf00373g09022, Peinf101Scf00381g20016, Peinf101Scf00382g17001, Peinf101Scf00386g03008, Peinf101Scf00393g04002, Peinf101Scf00394g07018, Peinf101Scf00395g05015, Peinf101Scf00405g09007, Peinf101Scf00408g07003, Peinf101Scf00408g08018, Peinf101Scf00409g04021, Peinf101Scf00415g15021, Peinf101Scf00428g00016, Peinf101Scf00437g10020, Peinf101Scf00441g08013, Peinf101Scf00442t06001, Peinf101Scf00444g19019, Peinf101Scf00445g10023, Peinf101Scf00457g24006, Peinf101Scf00458g00006,
Peinf101Scf00458g02011, Peinf101Scf00461g06001, Peinf101Scf00468g09014, Peinf101Scf00471g11020, Peinf101Scf00476g05019, Peinf101Scf00478g10014, Peinf101Scf00482g01034, Peinf101Scf00482g07025, Peinf101Scf00486g03031, Peinf101Scf00487g16023, Peinf101Scf00493g00041, Peinf101Scf00500g09035, Peinf101Scf00506g10029, Peinf101Scf00506g11022, Peinf101Scf00516g07002, Peinf101Scf00523g06002, Peinf101Scf00525g01001, Peinf101Scf00536g15023, Peinf101Scf00540g00019, Peinf101Scf00558g08003, Peinf101Scf00559g19012, Peinf101Scf00562g10015, Peinf101Scf00565g10014, Peinf101Scf00567g00016, Peinf101Scf00567g04005,
Peinf101Scf00577g09011, Peinf101Scf00578g02018, Peinf101Scf00578g05031, Peinf101Scf00588g00017, Peinf101Scf00590g13006, Peinf101Scf00594g14032, Peinf101Scf00594g16002, Peinf101Scf00596g01004, Peinf101Scf00612g00004, Peinf101Scf00614g00014, Peinf101Scf00614g01013, Peinf101Scf00614g08017, Peinf101Scf00615g00013, Peinf101Scf00633g07029, Peinf101Scf00635g04024, Peinf101Scf00641g01028, Peinf101Scf00650g00011, Peinf101Scf00650g10052, Peinf101Scf00650g15004, Peinf101Scf00650g20040, Peinf101Scf00650g23010, Peinf101Scf00650g24034, Peinf101Scf00650g26027, Peinf101Scf00650g29071, Peinf101Scf00652g00017,
Peinf101Scf00652g06014, Peinf101Scf00652g11016, Peinf101Scf00655g11002, Peinf101Scf00665t02001, Peinf101Scf00680g00011, Peinf101Scf00680g00013, Peinf101Scf00692g02009, Peinf101Scf00692g16008, Peinf101Scf00705g01009, Peinf101Scf00719g01001, Peinf101Scf00721g04021, Peinf101Scf00728g04010, Peinf101Scf00728g05039, Peinf101Scf00734g12031, Peinf101Scf00736g04017, Peinf101Scf00737g10004, Peinf101Scf00737g12003, Peinf101Scf00738g02025, Peinf101Scf00743g08004, Peinf101Scf00746g02015, Peinf101Scf00750g04018, Peinf101Scf00766g05015, Peinf101Scf00774g07010, Peinf101Scf00791g10027, Peinf101Scf00792g03013,
Peinf101Scf00792g05034, Peinf101Scf00795t03001, Peinf101Scf00809g05021, Peinf101Scf00823g06007, Peinf101Scf00832g04016, Peinf101Scf00835g05011, Peinf101Scf00835g11035, Peinf101Scf00835g11039, Peinf101Scf00854g00002, Peinf101Scf00868g01003, Peinf101Scf00871g07013, Peinf101Scf00876g12005, Peinf101Scf00876g13003, Peinf101Scf00888g01018, Peinf101Scf00889g04005, Peinf101Scf00889g11011, Peinf101Scf00906g10018, Peinf101Scf00914g05028, Peinf101Scf00928g04003, Peinf101Scf00928g13003, Peinf101Scf00930g00003, Peinf101Scf00930g14007, Peinf101Scf00939g02015, Peinf101Scf00962g01036, Peinf101Scf00962g05016,
Peinf101Scf00967g03012, Peinf101Scf00968g03014, Peinf101Scf00979g00017, Peinf101Scf00981g01037, Peinf101Scf01005g01011, Peinf101Scf01016g06021, Peinf101Scf01034g00020, Peinf101Scf01035g02024, Peinf101Scf01035g06017, Peinf101Scf01037g00012, Peinf101Scf01037g00015, Peinf101Scf01044g04050, Peinf101Scf01063g07016, Peinf101Scf01063g08004, Peinf101Scf01077g13024, Peinf101Scf01077g17031, Peinf101Scf01097g05019, Peinf101Scf01100g00008, Peinf101Scf01117g02011, Peinf101Scf01126g02028, Peinf101Scf01142g01029, Peinf101Scf01142g05048, Peinf101Scf01142g10009, Peinf101Scf01154g03030, Peinf101Scf01155g04021,
Peinf101Scf01163g03022, Peinf101Scf01164g09007, Peinf101Scf01166g04008, Peinf101Scf01166g07003, Peinf101Scf01166g07040, Peinf101Scf01168g03024, Peinf101Scf01170g00004, Peinf101Scf01180g03006, Peinf101Scf01186g07035, Peinf101Scf01192g01028, Peinf101Scf01192g02059, Peinf101Scf01192g09055, Peinf101Scf01199g04009, Peinf101Scf01201g01016, Peinf101Scf01202g00006, Peinf101Scf01205g03029, Peinf101Scf01225g01056, Peinf101Scf01226g00006, Peinf101Scf01247g00004, Peinf101Scf01261g00003, Peinf101Scf01271g04030, Peinf101Scf01272g05025, Peinf101Scf01278g09051, Peinf101Scf01278g09052, Peinf101Scf01285g02013,
Peinf101Scf01291g01007, Peinf101Scf01292g03027, Peinf101Scf01292g05007, Peinf101Scf01294g07080, Peinf101Scf01294g07095, Peinf101Scf01295g00017, Peinf101Scf01302g02003, Peinf101Scf01317g04020, Peinf101Scf01326g04019, Peinf101Scf01329g00018, Peinf101Scf01350g00007, Peinf101Scf01380g03024, Peinf101Scf01393g06002, Peinf101Scf01401g00008, Peinf101Scf01416g01031, Peinf101Scf01427g00010, Peinf101Scf01436g02012, Peinf101Scf01438g02014, Peinf101Scf01468g01018, Peinf101Scf01468g03038, Peinf101Scf01470g00014, Peinf101Scf01482g01026, Peinf101Scf01482g02029, Peinf101Scf01499g00003, Peinf101Scf01533g05065,
Peinf101Scf01537g00021, Peinf101Scf01556g05053, Peinf101Scf01556g07016, Peinf101Scf01556g09045, Peinf101Scf01556g11064, Peinf101Scf01605g03001, Peinf101Scf01605g03012, Peinf101Scf01633g04033, Peinf101Scf01642g01022, Peinf101Scf01689g00011, Peinf101Scf01733g00012, Peinf101Scf01751g01014, Peinf101Scf01768g00035, Peinf101Scf01770g01003, Peinf101Scf01775g02013, Peinf101Scf01775g06031, Peinf101Scf01775g10041, Peinf101Scf01775g10050, Peinf101Scf01786g00009, Peinf101Scf01817g00020, Peinf101Scf01817g00025, Peinf101Scf01844g00011, Peinf101Scf01844g00042, Peinf101Scf01844g05027, Peinf101Scf01844g09035,
Peinf101Scf01853g05008, Peinf101Scf01853g06009, Peinf101Scf01862g04007, Peinf101Scf01889g01053, Peinf101Scf01903g00005, Peinf101Scf01957g00010, Peinf101Scf01969g00018, Peinf101Scf01969g02004, Peinf101Scf01982g05016, Peinf101Scf02008g02036, Peinf101Scf02017g01028, Peinf101Scf02029g00027, Peinf101Scf02089g02026, Peinf101Scf02089g02033, Peinf101Scf02138g03032, Peinf101Scf02142g00019, Peinf101Scf02206g05026, Peinf101Scf02206g06032, Peinf101Scf02251g01012, Peinf101Scf02279g03024, Peinf101Scf02312g01041, Peinf101Scf02312g04061, Peinf101Scf02312t03001, Peinf101Scf02318g10034, Peinf101Scf02339g02027,
Peinf101Scf02339g09017, Peinf101Scf02361g01020, Peinf101Scf02365g00045, Peinf101Scf02382g01004, Peinf101Scf02382g01006, Peinf101Scf02382g03058, Peinf101Scf02382g07040, Peinf101Scf02470g00016, Peinf101Scf02522g00029, Peinf101Scf02544g00007, Peinf101Scf02571g03017, Peinf101Scf02573g03015, Peinf101Scf02599g00006, Peinf101Scf02599g00010, Peinf101Scf02612g01020, Peinf101Scf02618g02015, Peinf101Scf02631g04008, Peinf101Scf02635t02001, Peinf101Scf02695g02046, Peinf101Scf02712g00012, Peinf101Scf02756g00010, Peinf101Scf02768g00025, Peinf101Scf02872g01031, Peinf101Scf02906g00010, Peinf101Scf02918g01029,
Peinf101Scf02918g01043, Peinf101Scf02941g00011, Peinf101Scf03097g00014, Peinf101Scf03151g00009, Peinf101Scf03171g00030, Peinf101Scf03171g04018, Peinf101Scf03187g02032, Peinf101Scf03315g01016, Peinf101Scf03399g00014, Peinf101Scf03430g00008, Peinf101Scf03538g01019, Peinf101Scf03570g00012, Peinf101Scf03649g00001, Peinf101Scf03679g05014, Peinf101Scf03679g05043, Peinf101Scf03683g01022, Peinf101Scf03731g00033, Peinf101Scf03734g00005, Peinf101Scf03844g00008, Peinf101Scf04006t00001, Peinf101Scf04025g00033, Peinf101Scf04103g00001, Peinf101Scf04120g00007, Peinf101Scf04163g00018, Peinf101Scf04235g00012,
Peinf101Scf04394g00020, Peinf101Scf04399g00027, Peinf101Scf04736t01001, Peinf101Scf04769g00002, Peinf101Scf04890g00008, Peinf101Scf05015g00022, Peinf101Scf05157g00017, Peinf101Scf05229g00005, Peinf101Scf05229g00033, Peinf101Scf05251g00015, Peinf101Scf05398g00008, Peinf101Scf05561g00003, Peinf101Scf05569g00024, Peinf101Scf05592g00005, Peinf101Scf05956g00004, Peinf101Scf06086g00019, Peinf101Scf07209g00002, Peinf101Scf07353g00024, Peinf101Scf07361g00027, Peinf101Scf09139t00002, Peinf101Scf09847g00001, Peinf101Scf10366g00004, Peinf101Scf10576t00001, Peinf101Scf10936g00002, Peinf101Scf11273g00002,
Peinf101Scf11273g00024, Peinf101Scf11384t00001, Peinf101Scf12268g00001, Peinf101Scf13249g00004, Peinf101Scf14022g00001, Peinf101Scf15340g00005, Peinf101Scf15726g00001, Peinf101Scf17633g00004, Peinf101Scf20155t00002

Regulon: Peinf101Scf00208g02020 targets
